Polypeptide chain elongation in Lapillicoccus jejuensis

Class: Protein biosynthesis. Proteins placed by automatic annotation (unreviewed entries).

Other members. Genes: efp (FB458_4079, A0A542E6Q4)
